A KEGG organism pathway
Organism: Morococcus cerebrosus (Prokaryotes > Bacteria > Betaproteobacteria > Morococcus)
The steps and any description are KEGG's general ones. This genome's genes are matched to them by orthology.

[Reaction sequence 1]
(1) Pantothenate => D-4'-Phosphopantothenate. ATP + Pantothenate <=> ADP + D-4'-Phosphopantothenate (R03018, EC 2.7.1.33). Catalysed by biotin---[acetyl-CoA-carboxylase] ligase / type III pantothenate kinase: MON37_01240.
(2) D-4'-Phosphopantothenate => (R)-4'-Phosphopantothenoyl-L-cysteine. CTP + D-4'-Phosphopantothenate + L-Cysteine <=> CMP + Diphosphate + (R)-4'-Phosphopantothenoyl-L-cysteine (R04231, EC 6.3.2.5). Catalysed by phosphopantothenoylcysteine decarboxylase / phosphopantothenate---cysteine ligase: coaBC (MON37_08945).
(3) (R)-4'-Phosphopantothenoyl-L-cysteine => Pantetheine 4'-phosphate. (R)-4'-Phosphopantothenoyl-L-cysteine <=> Pantetheine 4'-phosphate + CO2 (R03269, EC 4.1.1.36). Catalysed by phosphopantothenoylcysteine decarboxylase / phosphopantothenate---cysteine ligase: coaBC.
(4) Pantetheine 4'-phosphate <=> Dephospho-CoA. ATP + Pantetheine 4'-phosphate <=> Diphosphate + Dephospho-CoA (R03035, EC 2.7.7.3). Catalysed by pantetheine-phosphate adenylyltransferase: coaD (MON37_00465).
(5) Dephospho-CoA => CoA. ATP + Dephospho-CoA <=> ADP + CoA (R00130, EC 2.7.1.24). Catalysed by dephospho-CoA kinase: coaE (MON37_09050).

[Reaction sequence 2 (genes listed for only part of it)]
(1) L-Valine <=> 3-Methyl-2-oxobutanoic acid. L-Valine + 2-Oxoglutarate <=> 3-Methyl-2-oxobutanoic acid + L-Glutamate (R01214, EC 2.6.1.42). Catalysed by branched-chain amino acid aminotransferase: ilvE (MON37_08860).
(2) 3-Methyl-2-oxobutanoic acid => 2-Dehydropantoate. 5,10-Methylenetetrahydrofolate + 3-Methyl-2-oxobutanoic acid + H2O <=> Tetrahydrofolate + 2-Dehydropantoate (R01226, EC 2.1.2.11). Catalysed by 3-methyl-2-oxobutanoate hydroxymethyltransferase: panB (MON37_05760).
(3) 2-Dehydropantoate <=> (R)-Pantoate. Reaction R02472. No gene is listed for this step.
(4) New starting compound: L-Aspartate => beta-Alanine. L-Aspartate <=> beta-Alanine + CO2 (R00489, EC 4.1.1.11). Catalysed by aspartate 1-decarboxylase: panD (MON37_01835).
(5) (R)-Pantoate + beta-Alanine => Pantothenate. ATP + (R)-Pantoate + beta-Alanine <=> AMP + Diphosphate + Pantothenate (R02473, EC 6.3.2.1). Catalysed by pantoate--beta-alanine ligase: panC (MON37_05755).

[Further reactions]
  3-Aminopropanal => beta-Alanine. 3-Aminopropanal + NAD+ + H2O <=> beta-Alanine + NADH + H+ (R00904, EC 1.2.1.3). Catalysed by aldehyde dehydrogenase (NAD+): MON37_08600.
  CoA + Apo-[acyl-carrier protein] => Acyl-carrier protein + Adenosine 3',5'-bisphosphate. CoA + Apo-[acyl-carrier protein] <=> Adenosine 3',5'-bisphosphate + Acyl-carrier protein (R01625, EC 2.7.8.7). Catalysed by holo-[acyl-carrier protein] synthase: acpS (MON37_02095).
  Pyruvate => (S)-2-Acetolactate. (S)-2-Acetolactate + CO2 <=> 2 Pyruvate (R00226, EC 2.2.1.6). Catalysed by acetolactate synthase I/II/III large subunit: ilvB (MON37_09560); acetolactate synthase I/III small subunit: ilvN (MON37_09565).
  (S)-2-Acetolactate => (R)-2,3-Dihydroxy-3-methylbutanoate. (R)-2,3-Dihydroxy-3-methylbutanoate + NADP+ <=> (S)-2-Acetolactate + NADPH + H+ (R04439, EC 1.1.1.86). Catalysed by ketol-acid reductoisomerase: ilvC (MON37_09575).
  (R)-2,3-Dihydroxy-3-methylbutanoate => 3-Methyl-2-oxobutanoic acid. (R)-2,3-Dihydroxy-3-methylbutanoate <=> 3-Methyl-2-oxobutanoic acid + H2O (R04441, EC 4.2.1.9). Catalysed by dihydroxy-acid dehydratase: ilvD (MON37_05865).
  Pantetheine => Pantetheine 4'-phosphate. ATP + Pantetheine <=> ADP + Pantetheine 4'-phosphate (R02971, EC 2.7.1.33). Catalysed by biotin---[acetyl-CoA-carboxylase] ligase / type III pantothenate kinase: MON37_01240.
  N-((R)-Pantothenoyl)-L-cysteine => (R)-4'-Phosphopantothenoyl-L-cysteine. ATP + N-((R)-Pantothenoyl)-L-cysteine <=> ADP + (R)-4'-Phosphopantothenoyl-L-cysteine (R04391, EC 2.7.1.33). Catalysed by biotin---[acetyl-CoA-carboxylase] ligase / type III pantothenate kinase: MON37_01240.

The pathway described above: Pantothenate and CoA biosynthesis - Morococcus cerebrosus
KEGG pathway mcer00770
Class: Metabolism > Metabolism of cofactors and vitamins

[Modules complete in this genome]
  Valine/isoleucine biosynthesis, pyruvate => valine / 2-oxobutanoate => isoleucine (M00019)
  Coenzyme A biosynthesis, pantothenate => CoA (M00120)
